One subsystem of AGORA2 Yersinia enterocolitica subsp palearctica YE P4, a genome-scale metabolic model of Yersinia enterocolitica subsp palearctica YE P4, version 2.01: 3 reactions and 3 genes.

1. 4-oxalocrotonate tautomerase, EC 5.3.2.6
   2-Hydroxymuconate ⇌ 4-Oxalocrotonate  (cytosol)
   Genes: YEP4_RS05770

2. Benzoyl-CoA:taxan-2alpha-ol O-benzoyltransferase
   10-Deacetyl-2-debenzoylbaccatin III + Benzoyl-CoA ⇌ 10-Deacetylbaccatin III + CoA  (cytosol)
   Genes: YEP4_RS02905

3. 4-Carboxy-2-hydroxymuconate semialdehyde Hydrolase
   4-Carboxy-2-hydroxymuconate semialdehyde + H2O ⇌ 4-Carboxy-2-oxo-4-pentenoate + Formate + H+  (cytosol)
   Genes: YEP4_RS12800

Subsystem: Benzoate degradation